RNA processing > RNA homeostasis > Exosome complex > associated co-factor activities > Nuclear Exosome Targeting (NEXT) activation complex > RNA helicase component MTR4/HEN2
Marchantia polymorpha, MapMan bin assignment (MapMan store resource 538)

Identifier: 16.4.2.2.3.1
Parent bin: RNA processing > RNA homeostasis > Exosome complex > associated co-factor activities > Nuclear Exosome Targeting (NEXT) activation complex

Genes assigned to this bin (2):
- mapoly0044s0084
- mapoly0097s0084
